AGORA2 Salmonella bongori BCW 1556: Peptide metabolism
Organism: Salmonella bongori BCW 1556
18 reactions and 7 genes.

reaction | equation | compartment | EC | gene rule | PMID
Hydrolysis of L-alanyl-L-aspartate | L-alanyl-L-aspartate + H2O <-> L-alanine + L-aspartate | cytosol | 3.4.11.23 | AJK17_RS14030 or AJK17_RS03865 or AJK17_RS14415 or AJK17_RS07370 or AJK17_RS04805 or AJK17_RS12395 or AJK17_RS04055 | -
Hydrolysis of L-alanyl-L-glutamine | L-alanyl-L-glutamine + H2O <-> L-alanine + L-glutamine | cytosol | 3.4.11.23 | AJK17_RS14030 or AJK17_RS03865 or AJK17_RS14415 or AJK17_RS07370 or AJK17_RS04805 or AJK17_RS12395 or AJK17_RS04055 | -
Hydrolysis of L-alanyl-L-glutamate | L-alanyl-L-glutamate + H2O <-> L-alanine + L-glutamate | cytosol | 3.4.11.23 | AJK17_RS14030 or AJK17_RS03865 or AJK17_RS14415 or AJK17_RS07370 or AJK17_RS04805 or AJK17_RS12395 or AJK17_RS04055 | -
Hydrolysis of L-alanylglycine | L-alanylglycine + H2O <-> L-alanine + Glycine | cytosol | 3.4.11.23 | AJK17_RS14030 or AJK17_RS03865 or AJK17_RS14415 or AJK17_RS07370 or AJK17_RS04805 or AJK17_RS12395 or AJK17_RS04055 | -
Hydrolysis of L-alanyl-L-histidine | L-alanyl-L-histidine + H2O <-> L-alanine + L-histidine | cytosol | 3.4.11.23 | AJK17_RS14030 or AJK17_RS03865 or AJK17_RS14415 or AJK17_RS07370 or AJK17_RS04805 or AJK17_RS12395 or AJK17_RS04055 | -
Hydrolysis of L-alanyl-L-leucine | L-alanyl-L-leucine + H2O <-> L-alanine + L-leucine | cytosol | 3.4.11.23 | AJK17_RS14030 or AJK17_RS03865 or AJK17_RS14415 or AJK17_RS07370 or AJK17_RS04805 or AJK17_RS12395 or AJK17_RS04055 | -
Hydrolysis of L-alanyl-L-threonine | L-alanyl-L-threonine + H2O <-> L-alanine + L-threonine | cytosol | 3.4.11.23 | AJK17_RS14030 or AJK17_RS03865 or AJK17_RS14415 or AJK17_RS07370 or AJK17_RS04805 or AJK17_RS12395 or AJK17_RS04055 | -
Hydrolysis of L-methionyl-L-alanine | H2O + L-methionyl-L-alanine <-> L-alanine + L-methionine | cytosol | 3.4.11.23 | AJK17_RS14030 or AJK17_RS03865 or AJK17_RS14415 or AJK17_RS07370 or AJK17_RS04805 or AJK17_RS12395 or AJK17_RS04055 | -
Hydrolysis of Glycyl-L-methionine | Glycyl-L-methionine + H2O <-> Glycine + L-methionine | cytosol | 3.4.11.23 | AJK17_RS14030 or AJK17_RS03865 or AJK17_RS14415 or AJK17_RS07370 or AJK17_RS04805 or AJK17_RS12395 or AJK17_RS04055 | -
Hydrolysis of Glycyl-L-asparagine | Glycyl-L-asparagine + H2O <-> L-asparagine + Glycine | cytosol | 3.4.11.23 | AJK17_RS14030 or AJK17_RS03865 or AJK17_RS14415 or AJK17_RS07370 or AJK17_RS04805 or AJK17_RS12395 or AJK17_RS04055 | -
Hydrolysis of Glycyl-L-aspartate | Glycyl-L-aspartate + H2O <-> L-aspartate + Glycine | cytosol | 3.4.11.23 | AJK17_RS14030 or AJK17_RS03865 or AJK17_RS14415 or AJK17_RS07370 or AJK17_RS04805 or AJK17_RS12395 or AJK17_RS04055 | -
Hydrolysis of Glycyl-L-glutamine | Glycyl-L-glutamine + H2O <-> L-glutamine + Glycine | cytosol | 3.4.11.23 | AJK17_RS14030 or AJK17_RS03865 or AJK17_RS14415 or AJK17_RS07370 or AJK17_RS04805 or AJK17_RS12395 or AJK17_RS04055 | -
Hydrolysis of Glycyl-L-glutamate | Glycyl-L-glutamate + H2O <-> L-glutamate + Glycine | cytosol | 3.4.11.23 | AJK17_RS14030 or AJK17_RS03865 or AJK17_RS14415 or AJK17_RS07370 or AJK17_RS04805 or AJK17_RS12395 or AJK17_RS04055 | -
Hydrolysis of Glycylleucine | Glycylleucine + H2O <-> Glycine + L-leucine | cytosol | 3.4.11.2 | AJK17_RS14030 or AJK17_RS03865 or AJK17_RS14415 or AJK17_RS07370 or AJK17_RS04805 or AJK17_RS12395 or AJK17_RS04055 | -
Hydrolysis of Glycylphenylalanine | Glycylphenylalanine + H2O <-> Glycine + L-phenylalanine | cytosol | 3.4.11.2 | AJK17_RS14030 or AJK17_RS03865 or AJK17_RS14415 or AJK17_RS07370 or AJK17_RS04805 or AJK17_RS12395 or AJK17_RS04055 | -
Hydrolysis of Prolylglycine | Glycylproline + H2O <-> Glycine + L-proline | cytosol | 3.4.13.18 | AJK17_RS14030 or AJK17_RS03865 or AJK17_RS14415 or AJK17_RS07370 or AJK17_RS04805 or AJK17_RS12395 or AJK17_RS04055 | -
Hydrolysis of Glycyl-L-tyrosine | Glycyl-L-tyrosine + H2O <-> Glycine + L-tyrosine | cytosol | 3.4.11.23 | AJK17_RS14030 or AJK17_RS03865 or AJK17_RS14415 or AJK17_RS07370 or AJK17_RS04805 or AJK17_RS12395 or AJK17_RS04055 | -
Gly-Cys aminopeptidase | Gly-Cys + H2O -> L-cysteine + Glycine | cytosol | - | AJK17_RS14030 or AJK17_RS03865 or AJK17_RS14415 or AJK17_RS07370 or AJK17_RS04805 or AJK17_RS12395 or AJK17_RS04055 | -

Genes: AJK17_RS14030, AJK17_RS03865, AJK17_RS14415, AJK17_RS07370, AJK17_RS04805, AJK17_RS12395, AJK17_RS04055